TRNA-queuosine biosynthesis in Erwinia mallotivora

Class: tRNA modification. Proteins placed by automatic annotation (unreviewed entries).

Member: preQ1 synthase (EC 1.7.1.13). Genes: queF (BG55_19045, A0A014NJZ7)
  7-aminomethyl-7-carbaguanine + 2 NADP(+) = 7-cyano-7-carbaguanine + 2 NADPH + 3 H(+) [RHEA:13409]
Member: tRNA-guanosine(34) preQ1 transglycosylase (EC 2.4.2.29). Genes: tgt (BG55_01600, A0A014MG14)
  7-aminomethyl-7-carbaguanine + guanosine(34) in tRNA = 7-aminomethyl-7-carbaguanosine(34) in tRNA + guanine [RHEA:24104]
Member: S-adenosylmethionine:tRNA ribosyltransferase-isomerase (EC 2.4.99.17). Genes: queA (BG55_01605, A0A014NT52)
  7-aminomethyl-7-carbaguanosine(34) in tRNA + S-adenosyl-L-methionine = epoxyqueuosine(34) in tRNA + adenine + L-methionine + 2 H(+) [RHEA:32155]
Member: epoxyqueuosine reductase (EC 1.17.99.6). Genes: queG (BG55_18135, A0A014LXK9), queH (BG55_06495, A0A014PZ51)
  epoxyqueuosine(34) in tRNA + AH2 = queuosine(34) in tRNA + A + H2O [RHEA:32159]
